Organism: Vibrio casei. Proteins placed by automatic annotation (unreviewed entries).

Sub-pathway: adenosylcobalamin from cob(II)yrinate a,c-diamide
Step 2 of 7: corrinoid adenosyltransferase (EC 2.5.1.17). Genes: cobO (CIK83_04630, A0A368LM47)
  2 cob(II)alamin + reduced [electron-transfer flavoprotein] + 2 ATP = 2 adenosylcob(III)alamin + 2 triphosphate + oxidized [electron-transfer flavoprotein] + 3 H(+) [RHEA:28671]
  2 cob(II)yrinate a,c diamide + reduced [electron-transfer flavoprotein] + 2 ATP = 2 adenosylcob(III)yrinate a,c-diamide + 2 triphosphate + oxidized [electron-transfer flavoprotein] + 3 H(+) [RHEA:11528]

Not placed at a step:
Other members. Genes: cobQ (CIK83_12440, A0A368LJK7)

Pathway: adenosylcobalamin biosynthesis (cofactor biosynthesis) in Vibrio casei.
